Cysteine and methionine metabolism - Marinitoga sp. 1137
KEGG pathway marn00270
Organism: Marinitoga sp. 1137 (Prokaryotes > Bacteria > Thermotogota > Marinitoga)
Genes are placed on KEGG's reference pathway by orthology. The organism may not use every step.
Only part of this genome's gene assignments is listed here.
Class: Metabolism > Amino acid metabolism

Methionine degradation (module M00035, partly present):
Step 1: L-Methionine => S-Adenosyl-L-methionine. Orthophosphate + Diphosphate + S-Adenosyl-L-methionine <=> ATP + L-Methionine + H2O (R00177, EC 2.5.1.6). Catalysed by S-adenosylmethionine synthetase: LN42_05975.
Step 2: S-Adenosyl-L-methionine => S-Adenosyl-L-homocysteine. Reaction R04858.
Step 3: S-Adenosyl-L-homocysteine => L-Homocysteine. S-Adenosyl-L-homocysteine + H2O <=> Adenosine + L-Homocysteine (R00192, EC 3.13.2.1). Catalysed by adenosylhomocysteinase: LN42_05475.
Step 4: L-Serine + L-Homocysteine => L-Cystathionine. L-Serine + L-Homocysteine <=> L-Cystathionine + H2O (R01290, EC 4.2.1.22). Catalysed by cystathionine beta-synthase: LN42_06055.

Further reactions:
- S-Adenosyl-L-methionine => S-Adenosylmethioninamine. S-Adenosyl-L-methionine + H+ <=> S-Adenosylmethioninamine + CO2 (R00178, EC 4.1.1.50). Catalysed by S-adenosylmethionine decarboxylase: LN42_07675.
- S-Adenosylmethioninamine => 5'-Methylthioadenosine. S-Adenosylmethioninamine + Putrescine <=> 5'-Methylthioadenosine + Spermidine (R01920, EC 2.5.1.16). Catalysed by spermidine synthase: LN42_07680.
- 5'-Methylthioadenosine => S-Methyl-5-thio-D-ribose 1-phosphate. 5'-Methylthioadenosine + Orthophosphate <=> Adenine + S-Methyl-5-thio-D-ribose 1-phosphate (R01402, EC 2.4.2.28). Catalysed by purine-nucleoside/S-methyl-5'-thioadenosine phosphorylase / adenosine deaminase: LN42_07545.
- S-Methyl-5-thio-D-ribose 1-phosphate <=> S-Methyl-5-thio-D-ribulose 1-phosphate (R04420, EC 5.3.1.23). Catalysed by methylthioribose-1-phosphate isomerase: LN42_08560.
- L-Aspartate => 4-Phospho-L-aspartate. ATP + L-Aspartate <=> ADP + 4-Phospho-L-aspartate (R00480, EC 2.7.2.4). Catalysed by aspartate kinase: LN42_03340.
- 4-Phospho-L-aspartate => L-Aspartate 4-semialdehyde. L-Aspartate 4-semialdehyde + Orthophosphate + NADP+ <=> 4-Phospho-L-aspartate + NADPH + H+ (R02291, EC 1.2.1.11). Catalysed by aspartate-semialdehyde dehydrogenase: LN42_03365.
- L-Cystathionine => L-Homocysteine. L-Cystathionine + H2O <=> L-Homocysteine + Ammonia + Pyruvate (R01286, EC 4.4.1.13). Catalysed by cysteine-S-conjugate beta-lyase: LN42_07865.
- L-Homocysteine => L-Methionine. 5-Methyltetrahydrofolate + L-Homocysteine <=> Tetrahydrofolate + L-Methionine (R00946, EC 2.1.1.13). Catalysed by 5-methyltetrahydrofolate--homocysteine methyltransferase: LN42_08355.
- O-Acetyl-L-serine + Hydrogen sulfide => L-Cysteine. O-Acetyl-L-serine + Hydrogen sulfide <=> L-Cysteine + Acetate (R00897, EC 2.5.1.47). Catalysed by cysteine synthase: LN42_05265.
- 5'-Methylthioadenosine => 5'-S-Methyl-5'-thioinosine. 5'-Methylthioadenosine + H2O <=> 5'-S-Methyl-5'-thioinosine + Ammonia (R09660, EC 3.5.4.31). Catalysed by 5-methylthioadenosine/S-adenosylhomocysteine deaminase: LN42_00735.
- S-Inosyl-L-homocysteine => S-Adenosyl-L-homocysteine. S-Adenosyl-L-homocysteine + H2O <=> S-Inosyl-L-homocysteine + Ammonia (R00193, EC 3.5.4.28). Catalysed by 5-methylthioadenosine/S-adenosylhomocysteine deaminase: LN42_00735.
- 2-Oxobutanoate <=> (S)-2-Aminobutanoate. (S)-2-Aminobutanoate + 2-Oxoglutarate <=> 2-Oxobutanoate + L-Glutamate (R10991, EC 2.6.1.42). Catalysed by branched-chain amino acid aminotransferase: LN42_01640.
- L-Cysteine <=> Pyruvate. L-Cysteine + H2O <=> Hydrogen sulfide + Pyruvate + Ammonia (R00782, EC 4.4.1.13). Catalysed by cysteine-S-conjugate beta-lyase: LN42_07865.
- 3-Sulfino-L-alanine => 3-Sulfinylpyruvate. 3-Sulfino-L-alanine + 2-Oxoglutarate <=> 3-Sulfinylpyruvate + L-Glutamate (R02619, EC 2.6.1.1). Catalysed by aspartate aminotransferase: LN42_00175, LN42_10225.
- L-Cysteine <=> Mercaptopyruvate. L-Cysteine + 2-Oxoglutarate <=> Mercaptopyruvate + Glutamate (R00896, EC 2.6.1.1). Catalysed by aspartate aminotransferase: LN42_00175, LN42_10225.
- L-Cysteate <=> 3-Sulfopyruvate. L-Cysteate + 2-Oxoglutarate <=> 3-Sulfopyruvate + L-Glutamate (R02433, EC 2.6.1.1). Catalysed by aspartate aminotransferase: LN42_00175, LN42_10225.
- L-Cystine => Thiocysteine. L-Cystine + H2O <=> Pyruvate + Ammonia + Thiocysteine (R02408, EC 4.4.1.13). Catalysed by cysteine-S-conjugate beta-lyase: LN42_07865.
- L-Serine => Dehydroalanine. L-Serine <=> Dehydroalanine + H2O (R00590, EC 4.3.1.17). Catalysed by L-serine dehydratase: LN42_06175, LN42_06180.
- O-Phospho-L-serine => L-Cysteine. O-Phospho-L-serine + Hydrogen sulfide <=> L-Cysteine + Orthophosphate (R07274, EC 2.5.1.47). Catalysed by cysteine synthase: LN42_05265.
- L-Methionine S-oxide => L-Methionine. L-Methionine + Thioredoxin disulfide + H2O <=> L-Methionine S-oxide + Thioredoxin (R02025, EC 1.8.4.14). Catalysed by L-methionine (R)-S-oxide reductase: LN42_11175.
